# Glycosphingolipid biosynthesis - globo and isoglobo series - Zerene cesonia (dogface butterfly)
KEGG pathway zce00603
Organism: Zerene cesonia (dogface butterfly) (Eukaryotes > Animals > Insects > Lepidoptera)
The steps and any description are KEGG's general ones. This genome's genes are matched to them by orthology.
Class: Metabolism > Glycan biosynthesis and metabolism

Reactions:
Lactosylceramide => Globotriaosylceramide. UDP-D-galactose + Lactosylceramide <=> UDP + Globotriaosylceramide (R05960, EC 2.4.1.228). Catalysed by lactosylceramide 4-alpha-galactosyltransferase: 119832516, 119832562.
Globoside => Globotriaosylceramide. H2O + Globoside <=> N-Acetyl-D-galactosamine + Globotriaosylceramide (R05963, EC 3.2.1.52). Catalysed by hexosaminidase: Hexo2 (119828363), 119832040, Hexo1 (119834195).
Forssman antigen => Globoside. H2O + Forssman antigen <=> N-Acetyl-D-galactosamine + Globoside (R05966, EC 3.2.1.49). Catalysed by alpha-N-acetylgalactosaminidase: 119837506.
Globoside => IV4-alpha-Gal-Gb4Cer. UDP-D-galactose + Globoside <=> UDP + IV4-alpha-Gal-Gb4Cer (R11376, EC 2.4.1.228). Catalysed by lactosylceramide 4-alpha-galactosyltransferase: 119832516, 119832562.
NORint => NOR2 antigen. UDP-D-galactose + NORint <=> UDP + NOR2 antigen (R11377, EC 2.4.1.228). Catalysed by lactosylceramide 4-alpha-galactosyltransferase: 119832516, 119832562.
